Tricarboxylic acid cycle in Diaporthe helianthi

Class: Carbohydrate metabolism. Proteins placed by automatic annotation (unreviewed entries).

Sub-pathway: succinate from succinyl-CoA (ligase route)
Step 1 of 1: succinate--CoA ligase (ADP-forming) (EC 6.2.1.5). Genes: DHEL01_v210212 (A0A2P5HMD5), DHEL01_v208570 (A0A2P5HS17)
  succinate + ATP + CoA = succinyl-CoA + ADP + phosphate [RHEA:17661]

Sub-pathway: fumarate from succinate (eukaryal route)
Step 1 of 1: succinate dehydrogenase (EC 1.3.5.1). Genes: DHEL01_v210902 (A0A2P5HKB2), DHEL01_v200842 (A0A2P5IE40)
  a quinone + succinate = fumarate + a quinol [RHEA:40523]
